Organism: Vreelandella arcis. Proteins placed by automatic annotation (unreviewed entries).

Sub-pathway: lipid IV(A) from (3R)-3-hydroxytetradecanoyl-[acyl-carrier-protein] and UDP-N-acetyl-alpha-D-glucosamine
Step 1 of 6: acyl-[acyl-carrier-protein]--UDP-N-acetylglucosamine O-acyltransferase (EC 2.3.1.129). Genes: lpxA (SAMN04487951_105195, A0A1H0BSW2)
  a (3R)-hydroxyacyl-[ACP] + UDP-N-acetyl-alpha-D-glucosamine = a UDP-3-O-[(3R)-3-hydroxyacyl]-N-acetyl-alpha-D-glucosamine + holo-[ACP] [RHEA:67812]
Step 2 of 6: UDP-3-O-acyl-N-acetylglucosamine deacetylase (EC 3.5.1.108). Genes: lpxC (SAMN04487951_103169, A0A1G9ZLP5)
  a UDP-3-O-[(3R)-3-hydroxyacyl]-N-acetyl-alpha-D-glucosamine + H2O = a UDP-3-O-[(3R)-3-hydroxyacyl]-alpha-D-glucosamine + acetate [RHEA:67816]
Step 4 of 6: UDP-2,3-diacylglucosamine diphosphatase (EC 3.6.1.54). Genes: lpxH (SAMN04487951_102342, A0A1G9YV26)
  UDP-2-N,3-O-bis[(3R)-3-hydroxytetradecanoyl]-alpha-D-glucosamine + H2O = 2-N,3-O-bis[(3R)-3-hydroxytetradecanoyl]-alpha-D-glucosaminyl 1-phosphate + UMP + 2 H(+) [RHEA:25213]
Step 6 of 6: tetraacyldisaccharide 4'-kinase (EC 2.7.1.130). Genes: lpxK (SAMN04487951_103182, A0A1G9ZLR0)
  a lipid A disaccharide + ATP = a lipid IVA + ADP + H(+) [RHEA:67840]

Pathway: lipid IV(A) biosynthesis (glycolipid biosynthesis) in Vreelandella arcis.
